Organism: Musa acuminata subsp. malaccensis. Proteins placed by automatic annotation (unreviewed entries).

Sub-pathway: iminoaspartate from L-aspartate (oxidase route)
Step 1 of 1: L-aspartate oxidase (EC 1.4.3.16). Genes: Ma10_g20350 (A0A804KYC2)
  L-aspartate + O2 = iminosuccinate + H2O2 [RHEA:25876]

Sub-pathway: nicotinate D-ribonucleotide from nicotinate
Step 1 of 1: nicotinate phosphoribosyltransferase (EC 6.3.4.21). Genes: Ma02_g10100 (A0A804I160)
  5-phospho-alpha-D-ribose 1-diphosphate + nicotinate + ATP + H2O = nicotinate beta-D-ribonucleotide + ADP + phosphate + diphosphate [RHEA:36163]

Sub-pathway: deamido-NAD(+) from nicotinate D-ribonucleotide
Step 1 of 1: nicotinate-nucleotide adenylyltransferase (EC 2.7.7.18); nicotinamide-nucleotide adenylyltransferase (EC 2.7.7.1). Genes: Ma01_g00680 (A0A804HNU6)
  nicotinate beta-D-ribonucleotide + ATP + H(+) = deamido-NAD(+) + diphosphate [RHEA:22860]
  beta-nicotinamide D-ribonucleotide + ATP + H(+) = diphosphate + NAD(+) [RHEA:21360]

Sub-pathway: NAD(+) from deamido-NAD(+) (L-Gln route)
Step 1 of 1: NAD(+) synthase (glutamine-hydrolyzing) (EC 6.3.5.1). Genes: Ma02_g07730 (A0A804I0C9)
  deamido-NAD(+) + L-glutamine + ATP + H2O = L-glutamate + AMP + diphosphate + NAD(+) + H(+) [RHEA:24384]

Sub-pathway: quinolinate from iminoaspartate
Step 1 of 1: quinolinate synthase (EC 2.5.1.72). Genes: Ma03_g17790 (A0A804IDA2), Ma08_g29030 (A0A804KBZ6)
  iminosuccinate + dihydroxyacetone phosphate = quinolinate + phosphate + 2 H2O + H(+) [RHEA:25888]

Not placed at a step:
Other members. Genes: Ma04_g11720 (A0A804INP9), Ma08_g29120 (A0A804KC07), Ma08_g29140 (A0A804KC09)

Pathway: NAD(+) biosynthesis (cofactor biosynthesis) in Musa acuminata subsp. malaccensis.
